A KEGG organism pathway
Organism: Pangasianodon hypophthalmus (striped catfish) (Eukaryotes > Animals > Fishes > Siluriformes)
Projected from a reference pathway through KEGG orthologs, so not all of it need apply to this organism.

[Interactions and regulation (reference wiring, genes placed by orthology)]
* amfra activates the complex of uba52/rps27a + mfn1b group (mfn1b, mfn2, rhot2, fkbp8, tomm70) by ubiquitination.
* smurf2/smurf1/113538328 [SMURF] activates the complex of uba52/rps27a + mfn1b group by ubiquitination.
* traf2b/traf2a activates the complex of uba52/rps27a + mfn1b group by ubiquitination.
* marchf5 activates the complex of uba52/rps27a + mfn1b group by ubiquitination.
* ambra1b activates pink1 and huwe1.
* pink1 activates bcl2l1 by phosphorylation.
* bcl2l1 inhibits pgam5.
* pgam5 inhibits fundc1 by dephosphorylation.
* fundc1 binds gabarapa group (gabarapa, gabarapb, map1lc3cl, map1lc3c, map1lc3a, map1lc3b, zgc:92606).
* huwe1 activates the complex of uba52/rps27a + mfn1b group by ubiquitination.
* The complex of pink1 + tomm40/tomm40l/si:dkey-71l1.1 + tomm70 + tomm20b + tomm7 activates siah1, arih1l/arih1 and becn1.
* The complex of pink1 + tomm40/tomm40l/si:dkey-71l1.1 + tomm70 + tomm20b + tomm7 activates prkn by phosphorylation.
* arih1l/arih1 activates the complex of uba52/rps27a + mfn1b group by ubiquitination.
* siah1 activates the complex of uba52/rps27a + mfn1b group by ubiquitination.
* prkn activates the complex of uba52/rps27a + mfn1b group by ubiquitination.
* prkn inhibits mfn2.
* mfn2 binds opa1.
* mul1/mul2 activates the complex of uba52/rps27a + mfn1b group by ubiquitination.
* tbk1 activates sqstm1, calcoco2 and optn by phosphorylation.
* calcoco2 binds gabarapa group.
* sqstm1 binds gabarapa group.
* optn binds gabarapa group.
* usp15 inhibits mfn1b group.
* mfn1b group binds tax1bp1a/tax1bp1b, sqstm1, calcoco2, optn and nbr1a/nbr1b.
* tax1bp1a/tax1bp1b binds gabarapa group.
* nbr1a/nbr1b binds gabarapa group.
* usp30 inhibits mfn1b group.
* csnk2a1 group (csnk2a1, csnk2a2a, csnk2a4, csnk2a2b, csnk2b, zgc:86598) inhibits fundc1 by phosphorylation.
* src inhibits fundc1 by phosphorylation.
* ulk1b/ulk1a activates fundc1, bnip3 and bnip3la/bnip3lb by phosphorylation.
* bnip3la/bnip3lb binds gabarapa group.
* bnip3 binds gabarapa group.
* eif2ak3 activates eif2s1b by phosphorylation.
* eif2s1b activates atf4a.
* atf4a induces expression of prkn.
* hrasa group (hrasa, hrasb, kras, nras, mrasa, mrasb, rras, rras2, zgc:55558) indirectly activates hif1al group (hif1al, hif1al2, hif1aa, hif1ab).
* hif1al group induces expression of bnip3 and bnip3la/bnip3lb.
* mapk8b group (mapk8b, mapk10, mapk9, mapk8a) activates june/jun/113547281 [JUN] by phosphorylation.
* e2f1 induces expression of bnip3.
* rela represses expression of bnip3.
* bcl2l13 binds gabarapa group.
* fkbp8 binds gabarapa group.
* mul1/mul2 binds gabarapa group.
* samm50l/samm50 binds gabarapa group.
* nlrx1 binds gabarapa group.
* sp1 induces expression of bnip3la/bnip3lb.
* 113540585 [TP53] induces expression of bnip3la/bnip3lb.
* rabgef1/rabgef1l/113542618 [RABGEF1] activates rab5ab group (rab5ab, rab5aa, rab5b, rab5c, 113535328 [RAB5C]).
* The complex of mon1bb/mon1a + ccz1 activates rab7a/rab7b.
* prkn indirectly activates mitfa/113525161 [MITF], tfeb and tfe3a.
* fis1 activates tbc1d15/tbc1d17/si:dkey-238d18.4.
* tbc1d15/tbc1d17/si:dkey-238d18.4 activates rab7a/rab7b.

[Genes]
* hrasa (113529824): GTPase HRas-like [K02833]
* hrasb (113540939): GTPase HRas [K02833]
* uba52 (113533499): ubiquitin-60S ribosomal protein L40 [K02927]
* rps27a (113545785): ubiquitin-40S ribosomal protein S27a [K02977]
* csnk2a1 (113534013): casein kinase II subunit alpha-like [K03097; EC 2.7.11.1]
* zgc:86598 (113536012): casein kinase II subunit alpha-like [K03097; EC 2.7.11.1]
* csnk2a2a (113536707): casein kinase II subunit alpha'-like [K03097; EC 2.7.11.1]
* csnk2a4 (113538109): casein kinase II subunit alpha [K03097; EC 2.7.11.1]
* csnk2a2b (113546565): casein kinase II subunit alpha' isoform X1 [K03097; EC 2.7.11.1]
* csnk2b (113543702): casein kinase II subunit beta [K03115]
* traf2b (113531130): TNF receptor-associated factor 2 [K03173; EC 2.3.2.27]
* traf2a (113537061): TNF receptor-associated factor 2-like [K03173; EC 2.3.2.27]
* eif2s1b (113531693): eukaryotic translation initiation factor 2 subunit 1 isoform X1 [K03237]
* atf4a (113538304): cyclic AMP-dependent transcription factor ATF-4 [K04374]
* mapk8b (113527381): mitogen-activated protein kinase 8 isoform X1 [K04440; EC 2.7.11.24]
* mapk10 (113535501): mitogen-activated protein kinase 10 isoform X1 [K04440; EC 2.7.11.24]
* mapk9 (113541472): mitogen-activated protein kinase 9-like isoform X1 [K04440; EC 2.7.11.24]
* mapk8a (113541936): mitogen-activated protein kinase 8B isoform X1 [K04440; EC 2.7.11.24]
* june (113531319): transcription factor AP-1-like [K04448]
* jun (113545334): transcription factor AP-1-like [K04448]
* 113547281: transcription factor AP-1-like [K04448]
* 113540585: cellular tumor antigen p53-like [K04451]
* siah1 (113534514): E3 ubiquitin-protein ligase SIAH1 isoform X1 [K04506; EC 2.3.2.27]
* prkn (113545038): E3 ubiquitin-protein ligase parkin [K04556; EC 2.3.2.31]
* bcl2l1 (113530726): bcl-2-like protein 1 [K04570]
* smurf2 (113528090): E3 ubiquitin-protein ligase SMURF2 [K04678; EC 2.3.2.26]
* smurf1 (113536252): E3 ubiquitin-protein ligase SMURF1 [K04678; EC 2.3.2.26]
* 113538328: E3 ubiquitin-protein ligase SMURF2-like [K04678; EC 2.3.2.26]
* sp1 (113524457): transcription factor Sp1 [K04684]
* rela (113545743): putative transcription factor p65 homolog [K04735]
* tbk1 (113532072): serine/threonine-protein kinase TBK1 [K05410; EC 2.7.11.10]
* pink1 (113530970): serine/threonine-protein kinase PINK1, mitochondrial [K05688; EC 2.7.11.1]
* src (113530503): proto-oncogene tyrosine-protein kinase Src isoform X1 [K05704; EC 2.7.10.2]
* mfn2 (113533622): mitofusin-2 [K06030; EC 3.6.5.-]
* samm50l (113531726): sorting and assembly machinery component 50 homolog B [K07277]
* samm50 (113546483): sorting and assembly machinery component 50 homolog A [K07277]
* zgc:55558 (113528179): GTPase HRas-like [K07827]
* kras (113529743): GTPase KRas isoform X1 [K07827]
* nras (113535014): GTPase NRas [K07828]
* rras (113525001): ras-like protein RAS2 [K07830]
* rras2 (113536384): ras-related protein R-Ras2 [K07830]
* mrasa (113535049): ras-related protein M-Ras [K07831]
* mrasb (113547426): ras-related protein M-Ras-like isoform X1 [K07831]
* rhot2 (113534064): mitochondrial Rho GTPase 2 [K07871; EC 3.6.5.-]
* rab5ab (113532762): ras-related protein Rab-5A [K07887]
* rab5aa (113535081): ras-related protein Rab-5A-like [K07887]
* rab5b (113547043): ras-related protein Rab-5B-like [K07888]
* rab5c (113528140): ras-related protein Rab-5C [K07889]
* 113535328: ras-related protein Rab-5C-like [K07889]
* rab7a (113527941): ras-related protein Rab-7a [K07897; EC 3.6.5.2]
* rab7b (113533238): ras-related protein rab7-like [K07897; EC 3.6.5.2]
* rab7a (113539736): ras-related protein rab7 [K07897; EC 3.6.5.2]
* hif1al (113533018): hypoxia-inducible factor 1-alpha-like [K08268]
* hif1al2 (113541587): hypoxia-inducible factor 1-alpha-like [K08268]
* hif1aa (113541995): LOW QUALITY PROTEIN: hypoxia-inducible factor 1-alpha [K08268]
* hif1ab (113545165): hypoxia-inducible factor 1-alpha-like isoform X1 [K08268]
* becn1 (113535269): beclin-1 [K08334]
* gabarapa (113525368): gamma-aminobutyric acid receptor-associated protein-like [K08341]
* gabarapb (113540535): gamma-aminobutyric acid receptor-associated protein [K08341]
* zgc:92606 (113542628): gamma-aminobutyric acid receptor-associated protein-like 1 [K08341]
* eif2ak3 (113544906): eukaryotic translation initiation factor 2-alpha kinase 3 isoform X1 [K08860; EC 2.7.11.1]
* tfe3a (113535077): transcription factor E3 isoform X1 [K09105]
* foxo3b (113529099): forkhead box protein O3 [K09408]
* foxo3a (113538547): forkhead box protein O3-like [K09408]
* 113525161: microphthalmia-associated transcription factor-like [K09455]
* mitfa (113531059): microphthalmia-associated transcription factor isoform X1 [K09455]
* fkbp8 (113547061): peptidyl-prolyl cis-trans isomerase FKBP8 isoform X1 [K09574; EC 5.2.1.8]
* map1lc3cl (113529201): microtubule-associated proteins 1A/1B light chain 3C-like [K10435]
* map1lc3c (113536473): microtubule-associated proteins 1A/1B light chain 3C [K10435]
* map1lc3a (113537976): microtubule-associated proteins 1A/1B light chain 3A [K10435]
* map1lc3b (113546648): microtubule-associated proteins 1A/1B light chain 3B [K10435]
* huwe1 (113530462): E3 ubiquitin-protein ligase HUWE1 isoform X1 [K10592; EC 2.3.2.26]
* amfra (113529910): E3 ubiquitin-protein ligase AMFR [K10636; EC 2.3.2.36]
* marchf5 (113538093): E3 ubiquitin-protein ligase MARCH5 [K10660; EC 2.3.2.27]
* tomm40 (113526540): mitochondrial import receptor subunit TOM40 homolog [K11518]
* si:dkey-71l1.1 (113531505): mitochondrial import receptor subunit TOM40B [K11518]
* tomm40l (113535118): mitochondrial import receptor subunit TOM40 homolog [K11518]
* usp30 (113542509): ubiquitin carboxyl-terminal hydrolase 30 [K11851; EC 3.4.19.12]
* arih1l (113523929): E3 ubiquitin-protein ligase arih1l-like [K11968; EC 2.3.2.31]
* arih1 (113534537): E3 ubiquitin-protein ligase ARIH1 [K11968; EC 2.3.2.31]
* nlrx1 (113533007): NLR family member X1 [K12653]
* vcp (113537036): transitional endoplasmic reticulum ATPase isoform X1 [K13525]
* sqstm1 (113542895): sequestosome-1 [K14381]
* bnip3 (113527496): BCL2/adenovirus E1B 19 kDa protein-interacting protein 3 [K15464]
* bnip3la (113529595): BCL2/adenovirus E1B 19 kDa protein-interacting protein 3-like [K15465]
* bnip3lb (113544053): BCL2/adenovirus E1B 19 kDa protein-interacting protein 3-like [K15465]
* bcl2l13 (113534501): Bcl-2-like protein 13 [K15485]
* tfeb (113539573): transcription factor EB isoform X1 [K15590]
* pgam5 (113527895): serine/threonine-protein phosphatase PGAM5, mitochondrial [K15637; EC 3.1.3.16]
* mul1 (113530256): mitochondrial ubiquitin ligase activator of NFKB 1 [K15688; EC 2.3.2.27]
* mul2 (113533582): mitochondrial ubiquitin ligase activator of nfkb 1-A-like [K15688; EC 2.3.2.27]
* opa1 (113545855): dynamin-like 120 kDa protein, mitochondrial [K17079; EC 3.6.5.5]
* e2f1 (113530396): transcription factor E2F1 [K17454]
* tomm70 (113531089): mitochondrial import receptor subunit TOM70 [K17768]
* tomm20b (113536559): mitochondrial import receptor subunit TOM20 homolog [K17770]
* tomm7 (113536326): mitochondrial import receptor subunit TOM7 homolog [K17771]
* atg9b (113534025): autophagy-related protein 9A-like [K17907]
* atg9a (113538484): autophagy-related protein 9A [K17907]
* fis1 (113540468): mitochondrial fission 1 protein [K17969]
* ambra1b (113529725): activating molecule in BECN1-regulated autophagy protein 1 [K17985]
* fundc1 (113547262): FUN14 domain-containing protein 1 [K17986]
* nbr1a (113527353): next to BRCA1 gene 1 protein-like [K17987]
* nbr1b (113528225): next to BRCA1 gene 1 protein-like [K17987]
* tbc1d17 (113528229): TBC1 domain family member 17 [K19945]
* optn (113532233): optineurin isoform X1 [K19946]
* rabgef1 (113524177): rab5 GDP\/GTP exchange factor-like [K20131]
* 113542618: rab5 GDP\/GTP exchange factor-like isoform X1 [K20131]
* rabgef1l (113543112): rab5 GDP\/GTP exchange factor-like [K20131]
* tbc1d15 (113534793): TBC1 domain family member 15 [K20168]
* si:dkey-238d18.4 (113539406): TBC1 domain family member 15-like [K20168]
* mon1bb (113539629): vacuolar fusion protein MON1 homolog B-like [K20195]
* mon1a (113539718): vacuolar fusion protein MON1 homolog A [K20195]
* usp15 (113531895): ubiquitin carboxyl-terminal hydrolase 15 isoform X1 [K21343; EC 3.4.19.12]
* tax1bp1a (113536344): tax1-binding protein 1 homolog A-like [K21347]
* tax1bp1b (113542567): tax1-binding protein 1 isoform X1 [K21347]
* calcoco2 (113527505): calcium-binding and coiled-coil domain-containing protein 2 isoform X1 [K21348]
* mfn1b (113536387): mitofusin 1 [K21356; EC 3.6.5.-]
* ulk1b (113535536): serine/threonine-protein kinase ULK1 isoform X1 [K21357; EC 2.7.11.1]
* ulk1a (113546005): serine/threonine-protein kinase ULK1-like [K21357; EC 2.7.11.1]
* ccz1 (113527031): vacuolar fusion protein CCZ1 homolog [K27045]

Name of this pathway: Mitophagy - animal - Pangasianodon hypophthalmus (striped catfish)
KEGG pathway phyp04137
Class: Cellular Processes > Transport and catabolism
